Protein modification > phosphorylation > atypical protein kinase (ABC1)
Populus trichocarpa, MapMan bin assignment (PLAZA 5.0)

Identifier: 18.4.22
Parent bin: Protein modification > phosphorylation

Genes assigned to this bin (20):
LOC18100763 LOC18100773 LOC18100979 LOC18107558 LOC18107583 LOC7458653 LOC7460517 LOC7463099 LOC7468744 LOC7469335 LOC7474529 LOC7476077 LOC7486330 LOC7487770 LOC7494329 LOC7494489 LOC7494519 LOC7496996 Potri.012G093600 Potri.018G003600
